AGORA2 Klebsiella sp OBRC7: Peptide metabolism
Organism: Klebsiella sp OBRC7
18 reactions and 8 genes.
Reactions are grouped by the subsystem they have in other AGORA2 strains.

1. Hydrolysis of L-alanyl-L-aspartate, EC 3.4.11.23
   L-alanyl-L-aspartate + Water <=> L-alanine + L-aspartate  (cytoplasm)
   Genes: HMPREF1144_RS06965 or HMPREF1144_RS27035 or HMPREF1144_RS07470 or HMPREF1144_RS07215 or HMPREF1144_RS14910 or HMPREF1144_RS23455 or HMPREF1144_RS20210 or HMPREF1144_RS24865 or HMPREF1144_RS20210

2. Hydrolysis of L-alanyl-L-glutamine, EC 3.4.11.23
   L-alanyl-L-glutamine + Water <=> L-alanine + L-glutamine  (cytoplasm)
   Genes: HMPREF1144_RS27035 or HMPREF1144_RS06965 or HMPREF1144_RS07470 or HMPREF1144_RS07215 or HMPREF1144_RS14910 or HMPREF1144_RS23455 or HMPREF1144_RS20210 or HMPREF1144_RS24865 or HMPREF1144_RS20210

3. Hydrolysis of L-alanyl-L-glutamate, EC 3.4.11.23
   L-alanyl-L-glutamate + Water <=> L-alanine + L-glutamate  (cytoplasm)
   Genes: HMPREF1144_RS27035 or HMPREF1144_RS06965 or HMPREF1144_RS07470 or HMPREF1144_RS07215 or HMPREF1144_RS14910 or HMPREF1144_RS23455 or HMPREF1144_RS20210 or HMPREF1144_RS24865 or HMPREF1144_RS20210

4. Hydrolysis of L-alanylglycine, EC 3.4.11.23
   L-alanylglycine + Water <=> L-alanine + Glycine  (cytoplasm)
   Genes: HMPREF1144_RS27035 or HMPREF1144_RS06965 or HMPREF1144_RS07215 or HMPREF1144_RS07470 or HMPREF1144_RS14910 or HMPREF1144_RS23455 or HMPREF1144_RS20210 or HMPREF1144_RS24865 or HMPREF1144_RS20210

5. Hydrolysis of L-alanyl-L-histidine, EC 3.4.11.23
   L-alanyl-L-histidine + Water <=> L-alanine + L-histidine  (cytoplasm)
   Genes: HMPREF1144_RS27035 or HMPREF1144_RS06965 or HMPREF1144_RS07470 or HMPREF1144_RS07215 or HMPREF1144_RS14910 or HMPREF1144_RS23455 or HMPREF1144_RS20210 or HMPREF1144_RS24865 or HMPREF1144_RS20210

6. Hydrolysis of L-alanyl-L-leucine, EC 3.4.11.23
   L-alanyl-L-leucine + Water <=> L-alanine + L-leucine  (cytoplasm)
   Genes: HMPREF1144_RS27035 or HMPREF1144_RS06965 or HMPREF1144_RS07470 or HMPREF1144_RS07215 or HMPREF1144_RS14910 or HMPREF1144_RS23455 or HMPREF1144_RS20210 or HMPREF1144_RS24865 or HMPREF1144_RS20210

7. Hydrolysis of L-alanyl-L-threonine, EC 3.4.11.23
   L-alanyl-L-threonine + Water <=> L-alanine + L-threonine  (cytoplasm)
   Genes: HMPREF1144_RS06965 or HMPREF1144_RS27035 or HMPREF1144_RS07215 or HMPREF1144_RS07470 or HMPREF1144_RS14910 or HMPREF1144_RS23455 or HMPREF1144_RS20210 or HMPREF1144_RS24865 or HMPREF1144_RS20210

8. Hydrolysis of L-methionyl-L-alanine, EC 3.4.11.23
   Water + L-methionyl-L-alanine <=> L-alanine + L-methionine  (cytoplasm)
   Genes: HMPREF1144_RS06965 or HMPREF1144_RS27035 or HMPREF1144_RS07470 or HMPREF1144_RS07215 or HMPREF1144_RS14910 or HMPREF1144_RS23455 or HMPREF1144_RS20210 or HMPREF1144_RS24865 or HMPREF1144_RS20210

9. Hydrolysis of Glycyl-L-methionine, EC 3.4.11.23
   Glycyl-L-methionine + Water <=> Glycine + L-methionine  (cytoplasm)
   Genes: HMPREF1144_RS27035 or HMPREF1144_RS06965 or HMPREF1144_RS07215 or HMPREF1144_RS07470 or HMPREF1144_RS14910 or HMPREF1144_RS23455 or HMPREF1144_RS20210 or HMPREF1144_RS24865 or HMPREF1144_RS20210

10. Hydrolysis of Glycyl-L-asparagine, EC 3.4.11.23
   Glycyl-L-asparagine + Water <=> L-asparagine + Glycine  (cytoplasm)
   Genes: HMPREF1144_RS27035 or HMPREF1144_RS06965 or HMPREF1144_RS07215 or HMPREF1144_RS07470 or HMPREF1144_RS14910 or HMPREF1144_RS23455 or HMPREF1144_RS20210 or HMPREF1144_RS24865 or HMPREF1144_RS20210

11. Hydrolysis of Glycyl-L-aspartate, EC 3.4.11.23
   Glycyl-L-aspartate + Water <=> L-aspartate + Glycine  (cytoplasm)
   Genes: HMPREF1144_RS06965 or HMPREF1144_RS27035 or HMPREF1144_RS07215 or HMPREF1144_RS07470 or HMPREF1144_RS14910 or HMPREF1144_RS23455 or HMPREF1144_RS20210 or HMPREF1144_RS24865 or HMPREF1144_RS20210

12. Hydrolysis of Glycyl-L-glutamine, EC 3.4.11.23
   Glycyl-L-glutamine + Water <=> L-glutamine + Glycine  (cytoplasm)
   Genes: HMPREF1144_RS06965 or HMPREF1144_RS27035 or HMPREF1144_RS07215 or HMPREF1144_RS07470 or HMPREF1144_RS14910 or HMPREF1144_RS23455 or HMPREF1144_RS20210 or HMPREF1144_RS24865 or HMPREF1144_RS20210

13. Hydrolysis of Glycyl-L-glutamate, EC 3.4.11.23
   Glycyl-L-glutamate + Water <=> L-glutamate + Glycine  (cytoplasm)
   Genes: HMPREF1144_RS06965 or HMPREF1144_RS27035 or HMPREF1144_RS07215 or HMPREF1144_RS07470 or HMPREF1144_RS14910 or HMPREF1144_RS23455 or HMPREF1144_RS20210 or HMPREF1144_RS24865 or HMPREF1144_RS20210

14. Hydrolysis of Glycylleucine, EC 3.4.11.2
   Glycylleucine + Water <=> Glycine + L-leucine  (cytoplasm)
   Genes: HMPREF1144_RS27035 or HMPREF1144_RS06965 or HMPREF1144_RS07470 or HMPREF1144_RS07215 or HMPREF1144_RS14910 or HMPREF1144_RS23455 or HMPREF1144_RS20210 or HMPREF1144_RS24865 or HMPREF1144_RS20210

15. Hydrolysis of Glycylphenylalanine, EC 3.4.11.2
   Glycylphenylalanine + Water <=> Glycine + L-phenylalanine  (cytoplasm)
   Genes: HMPREF1144_RS06965 or HMPREF1144_RS27035 or HMPREF1144_RS07470 or HMPREF1144_RS07215 or HMPREF1144_RS14910 or HMPREF1144_RS23455 or HMPREF1144_RS20210 or HMPREF1144_RS24865 or HMPREF1144_RS20210

16. Hydrolysis of Prolylglycine, EC 3.4.13.18
   Glycylproline + Water <=> Glycine + L-proline  (cytoplasm)
   Genes: HMPREF1144_RS27035 or HMPREF1144_RS06965 or HMPREF1144_RS07470 or HMPREF1144_RS07215 or HMPREF1144_RS14910 or HMPREF1144_RS23455 or HMPREF1144_RS20210 or HMPREF1144_RS24865 or HMPREF1144_RS20210

17. Hydrolysis of Glycyl-L-tyrosine, EC 3.4.11.23
   Glycyl-L-tyrosine + Water <=> Glycine + L-tyrosine  (cytoplasm)
   Genes: HMPREF1144_RS06965 or HMPREF1144_RS27035 or HMPREF1144_RS07215 or HMPREF1144_RS07470 or HMPREF1144_RS14910 or HMPREF1144_RS23455 or HMPREF1144_RS20210 or HMPREF1144_RS24865 or HMPREF1144_RS20210

18. Gly-Cys aminopeptidase
   Gly-Cys + Water => L-cysteine + Glycine  (cytoplasm)
   Genes: HMPREF1144_RS06965 or HMPREF1144_RS27035 or HMPREF1144_RS07215 or HMPREF1144_RS07470 or HMPREF1144_RS14910 or HMPREF1144_RS23455 or HMPREF1144_RS20210 or HMPREF1144_RS24865 or HMPREF1144_RS20210

Genes: HMPREF1144_RS06965, HMPREF1144_RS27035, HMPREF1144_RS07470, HMPREF1144_RS07215, HMPREF1144_RS14910, HMPREF1144_RS23455, HMPREF1144_RS20210, HMPREF1144_RS24865